MapMan bin: Nucleotide metabolism > pyrimidines > phosphotransfers > plastidial UMP kinase (PUMPKIN)
Species: Lactuca sativa
Database: MapMan bin assignment (PLAZA 5.0)
Identifier: 6.2.3.2
Parent bin: Nucleotide metabolism > pyrimidines > phosphotransfers

Genes assigned to this bin (1):
- Lsat_1_v5_gn_4_140001
